L-valine degradation in Spirodela intermedia

Class: Amino-acid degradation. Proteins placed by automatic annotation (unreviewed entries).

Member: 3-hydroxyisobutyrate dehydrogenase (EC 1.1.1.31). Genes: SI8410_11016076 (A0A7I8L7W2)
  3-hydroxy-2-methylpropanoate + NAD(+) = 2-methyl-3-oxopropanoate + NADH + H(+) [RHEA:17681]
